Organism: Blastomonas natatoria. Proteins placed by automatic annotation (unreviewed entries).

Sub-pathway: protoheme from protoporphyrin-IX
Step 1 of 1: protoporphyrin ferrochelatase (EC 4.98.1.1); coproporphyrin ferrochelatase (EC 4.99.1.9). Genes: hemH (C7451_107140, A0A2V3V2M8)
  heme b + 2 H(+) = protoporphyrin IX + Fe(2+) [RHEA:22584]
  Fe-coproporphyrin III + 2 H(+) = coproporphyrin III + Fe(2+) [RHEA:49572]

Pathway: protoheme biosynthesis (porphyrin-containing compound metabolism) in Blastomonas natatoria.
